A KEGG organism pathway
Organism: Peribacillus sp. R9-11 (Prokaryotes > Bacteria > Bacilli > Peribacillus)
The steps and any description are KEGG's general ones. This genome's genes are matched to them by orthology.

[Reaction sequence 1]
1) UDP-glucose => UDP-glucuronate. UDP-glucose + H2O + 2 NAD+ <=> UDP-glucuronate + 2 NADH + 2 H+ (R00286, EC 1.1.1.22). Catalysed by UDPglucose 6-dehydrogenase: RE409_19655, RE409_29895.
2) UDP-glucuronate <=> UDP-D-galacturonate (R01385, EC 5.1.3.6). Catalysed by UDP-glucuronate 4-epimerase: RE409_29915.

[Further reactions]
* beta-D-Glucuronoside => D-Glucuronate. H2O + beta-D-Glucuronoside <=> D-Glucuronate + Alcohol (R01478, EC 3.2.1.31). Catalysed by beta-glucuronidase: uidA (RE409_04465).
* Ascorbate => L-Ascorbate 6-phosphate. Protein N(pi)-phospho-L-histidine + Ascorbate <=> Protein histidine + L-Ascorbate 6-phosphate (R07671, EC 2.7.1.194). Catalysed by ascorbate PTS system EIIB component: RE409_23215, RE409_23220; ascorbate PTS system EIIC component: RE409_23210.
* D-Glucuronolactone <=> D-Glucarate. D-Glucuronolactone + NAD+ + 2 H2O <=> D-Glucarate + NADH + H+ (R02957, EC 1.2.1.3). Catalysed by aldehyde dehydrogenase (NAD+): RE409_05525, RE409_07345, RE409_15890.
* 2,5-Dioxopentanoate <=> 2-Oxoglutarate. 2,5-Dioxopentanoate + NADP+ + H2O <=> 2-Oxoglutarate + NADPH + H+ (R00264, EC 1.2.1.3). Catalysed by aldehyde dehydrogenase (NAD+): RE409_05525, RE409_07345, RE409_15890.
* 2-Dehydro-3-deoxy-D-xylonate <=> 2,5-Dioxopentanoate. 2-Dehydro-3-deoxy-D-xylonate <=> 2,5-Dioxopentanoate + H2O (R09186, EC 4.2.1.141). Catalysed by 2-dehydro-3-deoxy-D-arabinonate dehydratase: RE409_16055.
* 3-Dehydro-L-gulonate => 3-Dehydro-L-gulonate 6-phosphate. 3-Dehydro-L-gulonate + ATP <=> 3-Dehydro-L-gulonate 6-phosphate + ADP (R07127, EC 2.7.1.53). Catalysed by L-xylulokinase: RE409_14000.

Name of this pathway: Ascorbate and aldarate metabolism - Peribacillus sp. R9-11
KEGG pathway peri00053
Class: Metabolism > Carbohydrate metabolism

[Modules complete in this genome]
* UDP-GlcA/GalA biosynthesis, UDP-Glc => UDP-GlcA => UDP-GalA (M00999)
